Pathway: Mismatch repair - Salinarchaeum sp. Harcht-Bsk1
KEGG pathway sali03430
Organism: Salinarchaeum sp. Harcht-Bsk1 (Prokaryotes > Archaea > Methanobacteriota > Salinarchaeum)
Genes are placed on KEGG's reference pathway by orthology. The organism may not use every step.
Class: Genetic Information Processing > Replication and repair

DNA mismatch repair (MMR) is a highly conserved biological pathway that plays a key role in maintaining genomic stability. MMR corrects DNA mismatches generated during DNA replication, thereby preventing mutations from becoming permanent in dividing cells. MMR also suppresses homologous recombination and was recently shown to play a role in DNA damage signaling. Defects in MMR are associated with genome-wide instability, predisposition to certain types of cancer including HNPCC, resistance to certain chemotherapeutic agents, and abnormalities in meiosis and sterility in mammalian systems. The Escherichia coli MMR pathway has been extensively studied and is well characterized. In E. coli, the mismatch-activated MutS-MutL-ATP complex licenses MutH to incise the nearest unmethylated GATC sequence. UvrD and an exonuclease generate a gap. This gap is filled by pol III and DNA ligase. The GATC sites are then methylated by Dam. Several human MMR proteins have been identified based on their homology to E. coli MMR proteins. These include human homologs of MutS and MutL. Although E. coli MutS and MutL proteins are homodimers, human MutS and MutL homologs are heterodimers. The role of hemimethylated dGATC sites as a signal for strand discrimination is not conserved from E. coli to human. Human MMR is presumed to be nick-directed in vivo, and is thought to discriminate daughter and template strands using a strand-specific nick.

Genes
  L593_05285: DNA mismatch repair protein MutS [K03555]
  L593_06630: DNA mismatch repair protein MutS domain-containing protein [K07456]
  L593_05275: DNA mismatch repair protein MutL [K03572]
  L593_10865: UvrD/REP helicase [K03657; EC 5.6.2.4]
  L593_03640: phosphoesterase RecJ domain-containing protein [K07462; EC 3.1.-.-]
  ligA (L593_15070): NAD-dependent DNA ligase LigA [K01972; EC 6.5.1.2]
  L593_07935: DNA polymerase sliding clamp [K04802]
  L593_01675: replication factor A [K07466]
